L-threonine biosynthesis in Pontibacillus halophilus JSM 076056 = DSM 19796

Class: Amino-acid biosynthesis. Proteins placed by automatic annotation (unreviewed entries).

Sub-pathway: L-threonine from L-aspartate
Step 1 of 5: aspartate kinase (EC 2.7.2.4). Genes: N781_06020 (A0A0A5GI83), N781_11935 (A0A0A5GPN2)
  L-aspartate + ATP = 4-phospho-L-aspartate + ADP [RHEA:23776]
Step 2 of 5: aspartate-semialdehyde dehydrogenase (EC 1.2.1.11). Genes: asd (N781_11940, A0A0A5GIN9)
  L-aspartate 4-semialdehyde + phosphate + NADP(+) = 4-phospho-L-aspartate + NADPH + H(+) [RHEA:24284]
Step 3 of 5: homoserine dehydrogenase (EC 1.1.1.3). Genes: N781_07650 (A0A0A5GEI5), N781_04180 (A0A0A5I625)
  L-homoserine + NADP(+) = L-aspartate 4-semialdehyde + NADPH + H(+) [RHEA:15761]
Step 4 of 5: homoserine kinase (EC 2.7.1.39). Genes: thrB (N781_07640, A0A0A5G8Z8)
  L-homoserine + ATP = O-phospho-L-homoserine + ADP + H(+) [RHEA:13985]
Step 5 of 5: threonine synthase (EC 4.2.3.1). Genes: N781_07645 (A0A0A5I187)
  O-phospho-L-homoserine + H2O = L-threonine + phosphate [RHEA:10840]
